A KEGG organism pathway
Organism: Nothoprocta perdicaria (Chilean tinamou) (Eukaryotes > Animals > Birds > Palaeognathae)
Genes are placed on KEGG's reference pathway by orthology. The organism may not use every step.

[Interactions and regulation (reference wiring, genes placed by orthology)]
  TRH activates TRHR.
  TRHR activates GNA14 group (GNA14, GNB1, GNB3, GNB4, GNB5, GNG2, GNG3, GNG4, GNG5, GNG7, GNG10, GNG12, GNG13, GNGT2, 112958213 [GNAQ], 112946801 [GNA11], 112951103 [GNG11]).
  GNA14 group activates PLCB2/PLCB4/PLCB1.
  112959633 [NPPA] activates NPR1 and NPR3.
  NPR1 activates 3',5'-Cyclic GMP.
  3',5'-Cyclic GMP activates PRKG1/PRKG2.
  NPR3 activates GNAI3 group (GNAI3, GNAI2, GNAI1, GNAO1, GNB1, GNB3, GNB4, GNB5, GNG2, GNG3, GNG4, GNG5, GNG7, GNG10, GNG12, GNG13, GNGT2, 112951103 [GNG11]).
  GNAI3 group inhibits ADCY1 group (ADCY1, ADCY2, ADCY3, ADCY5, ADCY6, ADCY7, ADCY8, ADCY9).
  ADCY1 group activates 3',5'-Cyclic AMP.
  3',5'-Cyclic AMP activates PRKACB.
  Urodilatin activates NPR3 and NPR1.
  SST activates SSTR1 group (SSTR1, SSTR2, SSTR3, SSTR4, SSTR5).
  SSTR1 group activates GNAI3 group.
  GNRH1 activates 112948383 [GNRHR]/112948396 [GNRHR].
  112948383 [GNRHR]/112948396 [GNRHR] activates GNA14 group and GNAS group (GNAS, GNB1, GNB3, GNB4, GNB5, GNG2, GNG3, GNG4, GNG5, GNG7, GNG10, GNG12, GNG13, GNGT2, 112951103 [GNG11]).
  GNAS group activates ADCY1 group.
  CRH/UCN3 activates CRHR1/CRHR2.
  CRHR1/CRHR2 activates GNA14 group, GNAI3 group and GNAS group.
  GHRHR activates GNAS group.
  NPPC/112959654 [NPPC]/112960129 [NPPC] activates NPR2 and NPR3.
  NPR2 activates 3',5'-Cyclic GMP.
  L-Noradrenaline/L-Adrenaline activates ADRA1A/ADRA1B/ADRA1D, ADRA2A/ADRA2C and ADRB1/ADRB2.
  ADRB1/ADRB2 activates GNAS group and GNAI3 group.
  ADRA2A/ADRA2C activates GNAI3 group.
  ADRA1A/ADRA1B/ADRA1D activates GNA14 group.
  HCRT activates HCRTR2.
  HCRTR2 activates GNA14 group and GNAS group.
  PRLH activates PRLHR/112948851 [PRLHR]/112950169 [PRLHR].
  PRLHR/112948851 [PRLHR]/112950169 [PRLHR] activates GNA14 group and GNAI3 group.
  AGT activates AGTR1 and AGTR2.
  AGTR2 activates GNAI3 group.
  GNAI3 group activates NOS1.
  AGTR1 activates GNA14 group.
  Dopamine activates DRD1/DRD5/112957508 [DRD5], DRD2/DRD3/DRD4 and the complex of DRD1 + DRD2.
  DRD2/DRD3/DRD4 activates GNAI3 group.
  DRD1/DRD5/112957508 [DRD5] activates GNAS group.
  DRD1 activates GNA14 group.
  DRD1 binds DRD2.
  PMCH activates 112953791 [MCHR1].
  112953791 [MCHR1] activates GNA14 group and GNAI3 group.
  112955563 [OXT] activates OXTR.
  OXTR activates GNA14 group.
  112955565 [AVP] activates AVPR1B and 112947052 [AVPR2].
  112947052 [AVPR2] activates GNA14 group.
  AVPR1B activates GNAS group.
  IGF1/IGF2 activates IGF1R.
  IGF1R activates IRS1/IRS4/IRS2.
  IRS1/IRS4/IRS2 activates PIK3CB group (PIK3CB, PIK3CA, PIK3CD, PIK3R2, PIK3R1, 112942696 [PIK3R1_2_3]).
  INS activates INSR.
  INSR activates IRS1/IRS4/IRS2.
  GCG activates GCGR/112955745 [GCGR].
  GCGR/112955745 [GCGR] activates GNAS group and GNA14 group.
  PENK/PNOC activates OPRD1 group (OPRD1, OPRK1, OPRM1, OPRL1).
  OPRD1 group activates GNA14 group and GNAI3 group.
  TSHB/CGA activates TSHR.
  TSHR activates GNAS group and GNA14 group.
  112954217 [GH] activates GHR.
  GHR activates JAK2.
  JAK2 activates 112951852 [STAT5B].
  beta-Endorphin activates OPRD1 group.
  IAPP activates CALCR group (CALCR, RAMP1, RAMP2, RAMP3).
  CALCR group activates GNAS group.
  GHRL activates GHSR.
  GHSR activates GNAS group and GNA14 group.
  FSHB/CGA activates 112954834 [FSHR].
  112954834 [FSHR] activates GNAS group.
  3',5'-Cyclic AMP activates RAPGEF3/RAPGEF4.
  CGA activates 112954856 [LHCGR].
  112954856 [LHCGR] activates GNAS group and GNA14 group.
  alpha-Melanotropin/beta-Melanotropin/gamma-Melanotropin activates MC1R group (MC1R, MC2R, MC3R, MC4R, MC5R).
  MC1R group activates GNAS group, GNAI3 group and GNA14 group.
  Corticotropin activates MC1R group.
  GUCA2A activates GUCY2C.
  GUCY2C activates 3',5'-Cyclic GMP.
  CCK activates CCKAR.
  CCKAR activates GNA14 group and GNA12 group (GNA12, GNA13, GNB1, GNB3, GNB4, GNB5, GNG2, GNG3, GNG4, GNG5, GNG7, GNG10, GNG12, GNG13, GNGT2, 112951103 [GNG11]).
  GNA12 group activates RHOA.
  PRL/112956791 [PRL] activates PRLR.
  PRLR activates JAK2.
  JAK2 activates STAT3/112951852 [STAT5B].
  Triiodothyronine activates THRA/THRB.
  VIP activates VIPR1 group (VIPR1, VIPR2, 112948762 [VIPR1], 112954218 [VIPR1]).
  VIPR1 group activates GNAS group, GNAI3 group and GNA14 group.
  Glucagon-like peptide 1 activates GLP1R.
  GLP1R activates GNAS group and GNA14 group.
  CALCA activates CALCR.
  CALCR activates GNAS group, GNAI3 group and GNA14 group.
  Triiodothyronine activates ITGAV/ITGB3.
  ITGAV/ITGB3 activates PLCB2/PLCB4/PLCB1 and SRC.
  Thyroxine activates ITGAV/ITGB3.
  Calcitonin gene-related peptide 1/Calcitonin gene-related peptide 2 activates CALCR.
  AMH activates AMHR2.
  AMHR2 activates SMAD1/SMAD5/SMAD9.
  AMHR2 binds ACVR1/BMPR1A/BMPR1B.
  SMAD1/SMAD5/SMAD9 activates SMAD4.
  Estradiol-17beta activates ESR1/112947187 [ESR2]/112959684 [ESR2] and GPER1.
  GPER1 activates GNAS group.
  ESR1/112947187 [ESR2]/112959684 [ESR2] activates SRC.
  SRC activates PIK3CB group.
  PTH activates PTH1R/112960212 [PTH1R].
  PTH1R/112960212 [PTH1R] activates GNA14 group and GNAS group.
  PTHLH activates PTH1R/112960212 [PTH1R].
  ADIPOQ activates ADIPOR2/ADIPOR1.
  ADIPOR2/ADIPOR1 activates APPL1.
  APPL1 activates STK11.
  THPO activates MPL.
  MPL activates JAK2.
  LEPR activates JAK2.

[Genes]
  PTHLH (112942347): parathyroid hormone-related protein [K22608]
  112942696: phosphoinositide-3-kinase regulatory subunit alpha/beta/delta [K02649]
  ADCY1 (112942706): adenylate cyclase type 1 [K08041; EC 4.6.1.1]
  RAMP3 (112942710): receptor activity-modifying protein 3 isoform X1 [K08449]
  ITGAV (112942733): integrin alpha-V [K06487]
  SLC40A1 (112942737): solute carrier family 40 member 1 [K14685]
  SMAD9 (112942894): mothers against decapentaplegic homolog 9 [K16791]
  GLP1R (112942984): glucagon-like peptide 1 receptor [K04581]
  DRD5 (112943004): D(1B) dopamine receptor [K05840]
  ADRA2C (112943057): alpha-2C adrenergic receptor [K04140]
  HCRTR2 (112943164): orexin receptor type 2 [K04239]
  DIO1 (112943354): type I iodothyronine deiodinase [K01562; EC 1.21.99.4]
  PTH (112943537): parathyroid hormone [K05261]
  CCK (112943630): cholecystokinin [K05226]
  INSR (112943851): insulin receptor [K04527; EC 2.7.10.1]
  PIK3R2 (112943951): phosphatidylinositol 3-kinase regulatory subunit beta [K02649]
  APPL1 (112944092): DCC-interacting protein 13-alpha isoform X1 [K08733]
  112944172: solute carrier organic anion transporter family, member 1C [K08747]
  112944178: solute carrier organic anion transporter family, member 1C [K08747]
  CRH (112944205): corticoliberin [K05256]
  IAPP (112944386): islet amyloid polypeptide isoform X1 [K08039]
  IRS4 (112944527): insulin receptor substrate 4 [K07187]
  GNAI3 (112944572): guanine nucleotide-binding protein G(k) subunit alpha [K04630]
  AVPR1B (112944578): vasopressin V1b receptor [K04227]
  ADCY7 (112944957): adenylate cyclase type 7 [K08047; EC 4.6.1.1]
  IRS2 (112945131): insulin receptor substrate 2 isoform X1 [K07187]
  PIK3R1 (112945237): phosphatidylinositol 3-kinase regulatory subunit alpha isoform X1 [K02649]
  IGF2 (112945240): insulin-like growth factor II isoform X1 [K13769]
  INS (112945254): insulin [K04526]
  SSTR2 (112945315): somatostatin receptor type 2 [K04218]
  GCGR (112945321): glucagon receptor [K04583]
  LEPR (112945522): leptin receptor isoform X1 [K05062]
  GNG12 (112945554): guanine nucleotide-binding protein G(I)/G(S)/G(O) subunit gamma-12 [K04347]
  DRD3 (112945579): D(3) dopamine receptor [K04146]
  GHR (112945961): growth hormone receptor [K05080]
  CCKAR (112946022): cholecystokinin receptor type A [K04194]
  GNG5 (112946149): guanine nucleotide-binding protein G(I)/G(S)/G(O) subunit gamma-5 [K04542]
  GCG (112946169): glucagon [K05259]
  PRKACB (112946238): cAMP-dependent protein kinase catalytic subunit beta isoform X1 [K04345; EC 2.7.11.11]
  ACVR1 (112946371): activin receptor type-1 [K04675; EC 2.7.11.30]
  CGA (112946582): glycoprotein hormones alpha chain [K08522]
  PMCH (112946612): pro-MCH [K05229]
  IGF1 (112946628): insulin-like growth factor I [K05459]
  PRLR (112946768): prolactin receptor [K05081]
  ADIPOQ (112946779): adiponectin [K07296]
  112946801: guanine nucleotide-binding protein subunit alpha-11 [K04635]
  NPR3 (112946814): atrial natriuretic peptide receptor 3 [K12325]
  STK11 (112946923): serine/threonine-protein kinase STK11 [K07298; EC 2.7.11.1]
  SLC16A2 (112947049): monocarboxylate transporter 8 [K08231]
  112947052: arginine vasopressin receptor 2 [K04228]
  112947187: estrogen receptor beta-like isoform X1 [K08551]
  SSTR4 (112947220): somatostatin receptor type 4 [K04220]
  SMAD4 (112947233): mothers against decapentaplegic homolog 4 isoform X1 [K04501]
  CALCR (112947392): calcitonin receptor [K04576]
  AGTR1 (112947452): type-1 angiotensin II receptor [K04166]
  MC1R (112947494): melanocyte-stimulating hormone receptor [K04199]
  PTH1R (112947568): parathyroid hormone/parathyroid hormone-related peptide receptor [K04585]
  JAK2 (112947576): tyrosine-protein kinase JAK2 [K04447; EC 2.7.10.2]
  SSTR3 (112947753): somatostatin receptor type 3 [K04219]
  IRS1 (112947867): insulin receptor substrate 1 [K16172]
  PIK3CB (112947911): phosphatidylinositol 4,5-bisphosphate 3-kinase catalytic subunit beta isoform [K00922; EC 2.7.1.153]
  GUCY2C (112948190): heat-stable enterotoxin receptor [K12320; EC 4.6.1.2]
  MC5R (112948220): melanocortin receptor 5 [K04203]
  MC2R (112948227): adrenocorticotropic hormone receptor [K04200]
  IGF1R (112948275): insulin-like growth factor 1 receptor isoform X1 [K05087; EC 2.7.10.1]
  112948383: gonadotropin-releasing hormone receptor [K04280]
  112948396: gonadotropin-releasing hormone receptor [K04280]
  PRKG1 (112948419): cGMP-dependent protein kinase 1 isoform X1 [K07376; EC 2.7.11.12]
  SLC16A10 (112948453): monocarboxylate transporter 10 [K08187]
  GNG10 (112948519): guanine nucleotide-binding protein G(I)/G(S)/G(O) subunit gamma-10 [K04545]
  AGTR2 (112948654): type-2 angiotensin II receptor [K04167]
  DRD2 (112948720): D(2) dopamine receptor isoform X1 [K04145]
  PNOC (112948721): prepronociceptin [K25696]
  ADCY3 (112948757): adenylate cyclase type 3 [K08043; EC 4.6.1.1]
  112948762: vasoactive intestinal peptide receptor 1 [K04589]
  POMC (112948766): pro-opiomelanocortin [K05228]
  GHRHR (112948768): growth hormone-releasing hormone receptor [K04584]
  VIPR1 (112948769): vasoactive intestinal polypeptide receptor 1 [K04589]
  CALCA (112948843): calcitonin [K12332]
  FSHB (112948849): follitropin subunit beta [K05250]
  112948851: prolactin releasing hormone receptor [K04314]
  THRA (112949018): thyroid hormone receptor alpha [K05547]
  GNG7 (112949118): guanine nucleotide-binding protein G(I)/G(S)/G(O) subunit gamma-7 [K04543]
  BMPR1B (112949366): bone morphogenetic protein receptor type-1B [K13578; EC 2.7.11.30]
  MC3R (112949660): melanocortin receptor 3 [K04201]
  SRC (112949673): proto-oncogene tyrosine-protein kinase Src [K05704; EC 2.7.10.2]
  OPRL1 (112949691): nociceptin receptor isoform X1 [K04216]
  GNAS (112949739): guanine nucleotide-binding protein G(s) subunit alpha isoforms short isoform X1 [K04632]
  SMAD1 (112950148): mothers against decapentaplegic homolog 1 [K04676]
  112950169: prolactin releasing hormone receptor [K04314]
  ADCY6 (112950312): adenylate cyclase type 6 [K08046; EC 4.6.1.1]
  RAPGEF4 (112950323): rap guanine nucleotide exchange factor 4 isoform X1 [K04351]
  RAPGEF3 (112950330): rap guanine nucleotide exchange factor 3 [K08014]
  NOS1 (112950374): nitric oxide synthase, brain [K13240; EC 1.14.13.39]
  BMPR1A (112950486): bone morphogenetic protein receptor type-1A [K04673; EC 2.7.11.30]
  GNAO1 (112950566): guanine nucleotide-binding protein G(o) subunit alpha isoform X1 [K04534]
  ADRA1A (112950972): alpha-1A adrenergic receptor [K04135]
  GNRH1 (112951071): progonadoliberin-1 [K05252]
  112951103: guanine nucleotide-binding protein G(I)/G(S)/G(O) subunit gamma-11 [K04546]
  MC4R (112951329): melanocortin receptor 4 [K04202]
  TSHB (112951510): thyrotropin subunit beta [K05251]
  OPRM1 (112951647): mu-type opioid receptor isoform X1 [K04215]
  ESR1 (112951660): estrogen receptor [K08550]
  VIP (112951674): VIP peptides isoform X1 [K05264]
  STAT3 (112951799): signal transducer and activator of transcription 3 isoform X1 [K04692]
  RAMP2 (112951822): receptor activity-modifying protein 2 [K08448]
  HCRT (112951832): orexin [K05246]
  112951852: signal transducer and activator of transcription 5B isoform X1 [K11224]
  OPRD1 (112951866): delta-type opioid receptor [K04213]
  GNG4 (112951980): guanine nucleotide-binding protein G(I)/G(S)/G(O) subunit gamma-4 [K04541]
  PLCB2 (112952062): 1-phosphatidylinositol 4,5-bisphosphate phosphodiesterase beta-2 [K05858; EC 3.1.4.11]
  DRD4 (112952065): D(4) dopamine receptor [K04147]
  NPR2 (112952187): atrial natriuretic peptide receptor 2 [K12324; EC 4.6.1.2]
  AMHR2 (112952282): anti-Muellerian hormone type-2 receptor [K04672; EC 2.7.11.30]
  GNB4 (112952308): guanine nucleotide-binding protein subunit beta-4 [K04538]
  THPO (112952389): thrombopoietin [K06854]
  SST (112952435): somatostatin [K05237]
  NPPC (112952476): C-type natriuretic peptide [K12336]
  GHSR (112952492): growth hormone secretagogue receptor type 1 isoform X1 [K04284]
  PIK3CA (112952569): phosphatidylinositol 4,5-bisphosphate 3-kinase catalytic subunit alpha isoform [K00922; EC 2.7.1.153]
  THRB (112952653): thyroid hormone receptor beta isoform X1 [K08362]
  AMH (112952698): muellerian-inhibiting factor [K04665]
  GNB5 (112952799): guanine nucleotide-binding protein subunit beta-5 [K04539]
  UCN3 (112953151): urocortin-3 [K05257]
  GNAI2 (112953204): guanine nucleotide-binding protein G(i) subunit alpha-2 [K04630]
  RHOA (112953407): transforming protein RhoA [K04513]
  GNA13 (112953660): guanine nucleotide-binding protein subunit alpha-13 [K04639]
  112953791: melanin-concentrating hormone receptor 1 [K04320]
  PRL (112953904): prolactin [K05439]
  NPR1 (112954115): atrial natriuretic peptide receptor 1 [K12323; EC 4.6.1.2]
  112954217: growth hormone [K05438]
  112954218: vasoactive intestinal peptide receptor 1 [K04589]
  SMAD5 (112954272): mothers against decapentaplegic homolog 5 isoform X1 [K16790]
  DRD1 (112954386): D(1A) dopamine receptor [K04144]
  ADRB2 (112954394): beta-2 adrenergic receptor [K04142]
  ADRA1B (112954450): alpha-1B adrenergic receptor isoform X1 [K04136]
  PRKG2 (112954775): cGMP-dependent protein kinase 2 [K19477; EC 2.7.11.12]
  112954834: follicle stimulating hormone receptor [K04247]
  112954856: lutropin-choriogonadotropic hormone receptor [K04248]
  TSHR (112955004): thyrotropin receptor isoform X1 [K04249]
  DIO2 (112955018): type II iodothyronine deiodinase [K17904; EC 1.21.99.4]
  PRLH (112955228): prolactin-releasing peptide [K05269]
  ADCY2 (112955254): adenylate cyclase type 2 [K08042; EC 4.6.1.1]
  ADRA1D (112955559): alpha-1D adrenergic receptor [K04137]
  112955563: oxytocin-neurophysin 1 [K05243]
  112955565: arginine vasopressin [K05242]
  ADCY9 (112955683): adenylate cyclase type 9 [K08049; EC 4.6.1.1]
  112955745: glucagon receptor [K04583]
  RAMP1 (112955839): receptor activity-modifying protein 1 [K08447]
  OPRK1 (112956601): kappa-type opioid receptor [K04214]
  PENK (112956610): proenkephalin-A [K18832]
  112956791: prolactin [K05439]
  PRLHR (112957004): prolactin-releasing peptide receptor [K04314]
  ADRB1 (112957142): beta-1 adrenergic receptor [K04141]
  ADRA2A (112957196): alpha-2A adrenergic receptor [K04138]
  GNB1 (112957358): guanine nucleotide-binding protein G(I)/G(S)/G(T) subunit beta-1 [K04536]
  GUCA2A (112957491): guanylin [K25556]
  112957508: dopamine receptor D5 [K05840]
  GNG2 (112957810): guanine nucleotide-binding protein G(I)/G(S)/G(O) subunit gamma-2 [K07826]
  SSTR1 (112958069): somatostatin receptor type 1 [K04217]
  CRHR2 (112958116): corticotropin-releasing factor receptor 2 isoform X1 [K04579]
  GNA14 (112958199): guanine nucleotide-binding protein subunit alpha-14 [K04636]
  112958213: guanine nucleotide-binding protein G(q) subunit alpha [K04634]
  ADIPOR2 (112958320): adiponectin receptor protein 2 [K07297]
  GNG3 (112958367): guanine nucleotide-binding protein G(I)/G(S)/G(O) subunit gamma-3 [K04540]
  GNAI1 (112958374): guanine nucleotide-binding protein G(i) subunit alpha-1 [K04630]
  OXTR (112958718): oxytocin receptor [K04229]
  GHRL (112958723): appetite-regulating hormone [K05254]
  TRH (112958733): thyrotropin releasing hormone [K05253]
  MPL (112958893): thrombopoietin receptor [K05082]
  PLCB4 (112958919): 1-phosphatidylinositol 4,5-bisphosphate phosphodiesterase beta-4 isoform X1 [K05858; EC 3.1.4.11]
  PLCB1 (112958952): 1-phosphatidylinositol 4,5-bisphosphate phosphodiesterase beta-1 isoform X1 [K05858; EC 3.1.4.11]
  HEPHL1 (112958998): hephaestin-like protein 1 [K14735; EC 1.16.3.1]
  VIPR2 (112959051): vasoactive intestinal polypeptide receptor 2 [K04590]
  MLN (112959140): promotilin [K05265]
  ADIPOR1 (112959182): adiponectin receptor protein 1 [K07297]
  AGT (112959353): angiotensinogen isoform X1 [K09821]
  ADCY8 (112959414): adenylate cyclase type 8 isoform X1 [K08048; EC 4.6.1.1]
  PIK3CD (112959596): phosphatidylinositol 4,5-bisphosphate 3-kinase catalytic subunit delta isoform [K00922; EC 2.7.1.153]
  112959633: natriuretic peptide A [K12334]
  112959654: natriuretic peptide C [K12336]
  112959684: estrogen receptor beta [K08551]
  GNG13 (112959917): guanine nucleotide-binding protein G(I)/G(S)/G(O) subunit gamma-13 [K04547]
  SSTR5 (112959935): somatostatin receptor type 5 [K04221]
  GPER1 (112959999): G-protein coupled estrogen receptor 1 [K04246]
  GNA12 (112960066): guanine nucleotide-binding protein subunit alpha-12 [K04346]
  ADCY5 (112960094): adenylate cyclase type 5 [K08045; EC 4.6.1.1]
  GNB3 (112960115): guanine nucleotide-binding protein G(I)/G(S)/G(T) subunit beta-3 [K07825]
  112960129: natriuretic peptide C [K12336]
  GIP (112960174): gastric inhibitory polypeptide [K05258]
  112960212: parathyroid hormone receptor 1 [K04585]
  GNGT2 (112960283): guanine nucleotide-binding protein G(I)/G(S)/G(O) subunit gamma-T2 [K04549]
  ITGB3 (112960286): integrin beta-3 [K06493]
  CRHR1 (112960291): corticotropin-releasing factor receptor 1 [K04578]
  TRHR (112960325): thyrotropin-releasing hormone receptor [K04282]
  HEPH (112960419): hephaestin isoform X1 [K14735; EC 1.16.3.1]

[Compounds on the reference map, across all species]
L-Noradrenaline; 3',5'-Cyclic AMP; L-Adrenaline; 3',5'-Cyclic GMP; Estradiol-17beta; Thyroxine; Corticotropin; beta-Endorphin; Triiodothyronine; alpha-Melanotropin; Dopamine; Fe2+; Fe3+; Urodilatin; Glucagon-like peptide 1; Calcitonin gene-related peptide 1; Calcitonin gene-related peptide 2; beta-Melanotropin; gamma-Melanotropin

The pathway described above: Hormone signaling - Nothoprocta perdicaria (Chilean tinamou)
KEGG pathway npd04081
Class: Environmental Information Processing > Signaling molecules and interaction

[Related pathways]
  Calcium signaling pathway
